Biotin biosynthesis in Parerythrobacter jejuensis

Class: Cofactor biosynthesis. Proteins placed by automatic annotation (unreviewed entries).

Sub-pathway: biotin from 7,8-diaminononanoate
Step 2 of 2: biotin synthase (EC 2.8.1.6). Genes: bioB (GRI94_09895, A0A845AMV3)
  (4R,5S)-dethiobiotin + (sulfur carrier)-SH + 2 reduced [2Fe-2S]-[ferredoxin] + 2 S-adenosyl-L-methionine = (sulfur carrier)-H + biotin + 2 5'-deoxyadenosine + 2 L-methionine + 2 oxidized [2Fe-2S]-[ferredoxin] [RHEA:22060]
